# Protein biosynthesis > organelle machinery > mitochondrial ribosome

Organism: Utricularia gibba
Source: MapMan bin assignment (PLAZA 5.0)

Protein biosynthesis > organelle machinery > mitochondrial ribosome > large ribosomal subunit proteome (34):
- unitig_87.g27965
- unitig_27.g25064
- unitig_62.g23847
- unitig_8.g4580
- unitig_8.g3105
- unitig_744.g24181
- unitig_748.g8609
- unitig_32.g10858
- unitig_37.g12949
- unitig_46.g18586
- unitig_899.g14636
- unitig_87.g28029
- unitig_87.g28031
- unitig_748.g8520
- unitig_46.g18530
- unitig_578.g16271
- unitig_37.g12051
- unitig_744.g24250
- unitig_748.g8294
- unitig_0.g344
- unitig_749.g13443
- unitig_8.g3554
- unitig_61.g26471
- unitig_26.g10136
- unitig_747.g21785
- unitig_64.g29787
- unitig_32.g10997
- unitig_0.g1422
- unitig_21.g20690
- unitig_27.g25146
- unitig_748.g8144
- unitig_27.g24928
- unitig_92.g28171
- unitig_37.g12076

Protein biosynthesis > organelle machinery > mitochondrial ribosome > small ribosomal subunit proteome (15):
unitig_0.g1076 unitig_0.g1363 unitig_0.g2835 unitig_26.g9124 unitig_26.g9973 unitig_27.g24954 unitig_46.g18303 unitig_46.g18374 unitig_48.g30288 unitig_52.g17266 unitig_52.g17653 unitig_736.g22500 unitig_87.g27937 unitig_87.g28026 unitig_87.g28032

Protein biosynthesis > organelle machinery > mitochondrial ribosome > mitochondrial ribosome-associated proteins (2):
- unitig_749.g13428
- unitig_26.g9670

Identifier: 17.7.1
Parent bin: Protein biosynthesis > organelle machinery
Child terms with annotated genes: Protein biosynthesis > organelle machinery > mitochondrial ribosome > large ribosomal subunit proteome (34); Protein biosynthesis > organelle machinery > mitochondrial ribosome > small ribosomal subunit proteome (15); Protein biosynthesis > organelle machinery > mitochondrial ribosome > mitochondrial ribosome-associated proteins (2)
